Organism: Zea mays HP301
Source: MaizeGDB_E2P2_HP301 E2P2 pathway table (computationally predicted pathway/genome database)

Reaction steps:
1. ADP + a reduced thioredoxin => dADP + an oxidized thioredoxin + H2O (EC 1.17.4.1)
   enzyme: ribonucleoside-diphosphate reductase, encoded by Zm00027ab078640, Zm00027ab276780, Zm00027ab285810, Zm00027ab380130, Zm00027ab384660, Zm00027ab420400
2. ATP + dADP => ADP + dATP (EC 2.7.4.6)
   enzyme: nucleoside-diphosphate kinase, encoded by Zm00027ab023710, Zm00027ab082060, Zm00027ab102910, Zm00027ab185170, Zm00027ab250440, Zm00027ab302990, Zm00027ab349910, Zm00027ab415960

Genes (14): Zm00027ab078640, Zm00027ab276780, Zm00027ab285810, Zm00027ab380130, Zm00027ab384660, Zm00027ab420400, Zm00027ab023710, Zm00027ab082060, Zm00027ab102910, Zm00027ab185170, Zm00027ab250440, Zm00027ab302990, Zm00027ab349910, Zm00027ab415960

Pathway name: adenosine deoxyribonucleotides de novo biosynthesis

Identifier: PWY-7227
Pathway class: Adenosine Deoxyribonucleotide De Novo Biosynthesis
Linked pathways: ADP -> adenosine ribonucleotides de novo biosynthesis
Evidence in the reference record: experimental

Summary (from the reference record of this pathway):
Once ADP is formed (see adenosine ribonucleotides de novo biosynthesis) it can be converted to the deoxy form, dADP (dADP), by the enzyme ribonucleoside diphosphate reductase. The enzyme can only accept ribonucleoside diphosphates, and is inacative with the mono- or triphosphate forms. dADP is phosphorylated to the DNA precursor dATP (dATP) by the broad-substrate range nucleoside diphosphate kinase.
